Organism: Streptococcus pseudoporcinus LQ 940-04. Proteins placed by automatic annotation (unreviewed entries).

Member: glucuronate isomerase (EC 5.3.1.12). Genes: uxaC (STRPS_0385, G5K9G1)
  D-glucuronate = D-fructuronate [RHEA:13049]
  aldehydo-D-galacturonate = keto-D-tagaturonate [RHEA:27702]
Member: mannonate dehydratase (EC 4.2.1.8). Genes: uxuA (STRPS_0384, G5K9G6)
  D-mannonate = 2-dehydro-3-deoxy-D-gluconate + H2O [RHEA:20097]

Pathway: pentose and glucuronate interconversion (carbohydrate metabolism) in Streptococcus pseudoporcinus LQ 940-04.
